Ubiquinone biosynthesis in Pseudomonas syringae pv. pisi str. 1704B

Class: Cofactor biosynthesis. Proteins placed by automatic annotation (unreviewed entries).

Member: 2-methoxy-6-polyprenyl-1,4-benzoquinol methylase (EC 2.1.1.201); demethylmenaquinone methyltransferase (EC 2.1.1.163). Genes: ubiE (PSYPI_07280, F3G566)
  a 2-methoxy-6-(all-trans-polyprenyl)benzene-1,4-diol + S-adenosyl-L-methionine = a 5-methoxy-2-methyl-3-(all-trans-polyprenyl)benzene-1,4-diol + S-adenosyl-L-homocysteine + H(+) [RHEA:28286]
  a 2-demethylmenaquinol + S-adenosyl-L-methionine = a menaquinol + S-adenosyl-L-homocysteine + H(+) [RHEA:42640]
Member: 3-demethoxyubiquinol 3-hydroxylase (EC 1.14.99.60). Genes: coq7 (PSYPI_06213, F3G4L9)
  a 5-methoxy-2-methyl-3-(all-trans-polyprenyl)benzene-1,4-diol + AH2 + O2 = a 3-demethylubiquinol + A + H2O [RHEA:50908]
Other members. Genes: ubiJ (PSYPI_07285, F3G567), PSYPI_07670 (F3G5E2), PSYPI_36075 (F3GJZ3)
